Organism: Methanolacinia petrolearia DSM 11571. Proteins placed by automatic annotation (unreviewed entries).

Sub-pathway: 5-aminolevulinate from L-glutamyl-tRNA(Glu)
Step 1 of 2: glutamyl-tRNA reductase (EC 1.2.1.70). Genes: hemA (Mpet_1529, E1RG51)
  (S)-4-amino-5-oxopentanoate + tRNA(Glu) + NADP(+) = L-glutamyl-tRNA(Glu) + NADPH + H(+) [RHEA:12344]
Step 2 of 2: glutamate-1-semialdehyde 2,1-aminomutase (EC 5.4.3.8). Genes: hemL (Mpet_1527, E1RG49)
  (S)-4-amino-5-oxopentanoate = 5-aminolevulinate [RHEA:14265]

Sub-pathway: coproporphyrinogen-III from 5-aminolevulinate
Step 1 of 4: porphobilinogen synthase (EC 4.2.1.24). Genes: Mpet_1528 (E1RG50)
  2 5-aminolevulinate = porphobilinogen + 2 H2O + H(+) [RHEA:24064]

Pathway: protoporphyrin-IX biosynthesis (porphyrin-containing compound metabolism) in Methanolacinia petrolearia DSM 11571.
